# Tryptophan metabolism - Protaetiibacter sp. SSC-01
KEGG pathway proa00380
Organism: Protaetiibacter sp. SSC-01 (Prokaryotes > Bacteria > Actinomycetota > Protaetiibacter)
Projected from a reference pathway through KEGG orthologs, so not all of it need apply to this organism.
Only part of this genome's gene assignments is listed here.
Class: Metabolism > Amino acid metabolism

[Reactions]
* Indole-3-acetaldehyde => Indole-3-acetate. Indole-3-acetaldehyde + NAD+ + H2O <=> Indole-3-acetate + NADH + H+ (R02678, EC 1.2.1.3). Catalysed by aldehyde dehydrogenase (NAD+): H4J02_06205.
* 2-Oxoadipate => Glutaryl-CoA. 2-Oxoadipate + CoA + NAD+ <=> Glutaryl-CoA + CO2 + NADH + H+ (R01933, EC 1.2.1.-). Catalysed by dihydrolipoyl dehydrogenase: lpdA (H4J02_07865).
* 5-Hydroxyindoleacetaldehyde => 5-Hydroxyindoleacetate. 5-Hydroxyindoleacetaldehyde + NAD+ + H2O <=> 5-Hydroxyindoleacetate + H+ + NADH (R04903, EC 1.2.1.3). Catalysed by aldehyde dehydrogenase (NAD+): H4J02_06205.
